Pathway: Arginine biosynthesis - Nitrosococcus wardiae
KEGG pathway nwr00220
Organism: Nitrosococcus wardiae (Prokaryotes > Bacteria > other Gammaproteobacteria > Nitrosococcus)
Projected from a reference pathway through KEGG orthologs, so not all of it need apply to this organism.
Class: Metabolism > Amino acid metabolism

[Ornithine biosynthesis, glutamate => ornithine (module M00028, complete in this genome)]
1. L-Glutamate => N-Acetyl-L-glutamate. Acetyl-CoA + L-Glutamate <=> CoA + N-Acetyl-L-glutamate (R00259, EC 2.3.1.1). Catalysed by glutamate N-acetyltransferase / amino-acid N-acetyltransferase: argJ (E3U44_01970); amino-acid N-acetyltransferase: E3U44_07905.
2. N-Acetyl-L-glutamate => N-Acetyl-L-glutamate 5-phosphate. ATP + N-Acetyl-L-glutamate <=> ADP + N-Acetyl-L-glutamate 5-phosphate (R02649, EC 2.7.2.8). Catalysed by acetylglutamate kinase: argB (E3U44_03385).
3. N-Acetyl-L-glutamate 5-phosphate => N-Acetyl-L-glutamate 5-semialdehyde. N-Acetyl-L-glutamate 5-semialdehyde + Orthophosphate + NADP+ <=> N-Acetyl-L-glutamate 5-phosphate + NADPH + H+ (R03443, EC 1.2.1.38). Catalysed by N-acetyl-gamma-glutamyl-phosphate reductase: E3U44_02330.
4. N-Acetyl-L-glutamate 5-semialdehyde => N-Acetylornithine. N-Acetylornithine + 2-Oxoglutarate <=> N-Acetyl-L-glutamate 5-semialdehyde + L-Glutamate (R02283, EC 2.6.1.11). Catalysed by acetylornithine/N-succinyldiaminopimelate aminotransferase: E3U44_08665.
5. N-Acetylornithine => L-Ornithine. N-Acetylornithine + H2O <=> Acetate + L-Ornithine (R00669, EC 3.5.1.16). Catalysed by acetylornithine deacetylase: argE (E3U44_06755). Alternatively: N-Acetylornithine + L-Glutamate <=> L-Ornithine + N-Acetyl-L-glutamate (R02282, EC 2.3.1.35). Catalysed by glutamate N-acetyltransferase / amino-acid N-acetyltransferase: argJ.

[Arginine biosynthesis, ornithine => arginine (module M00844, complete in this genome)]
1. Carbamoyl phosphate + L-Ornithine => L-Citrulline. Carbamoyl phosphate + L-Ornithine <=> Orthophosphate + L-Citrulline (R01398, EC 2.1.3.3). Catalysed by ornithine carbamoyltransferase: argF (E3U44_08660).
2. L-Citrulline + L-Aspartate => N-(L-Arginino)succinate. ATP + L-Citrulline + L-Aspartate <=> AMP + Diphosphate + N-(L-Arginino)succinate (R01954, EC 6.3.4.5). Catalysed by argininosuccinate synthase: E3U44_11235.
3. N-(L-Arginino)succinate => L-Arginine + Fumarate. N-(L-Arginino)succinate <=> Fumarate + L-Arginine (R01086, EC 4.3.2.1). Catalysed by argininosuccinate lyase: argH (E3U44_04230).

[Ornithine-ammonia cycle (module M00978, partly present)]
1. Ammonia => L-Glutamine. ATP + L-Glutamate + Ammonia <=> ADP + Orthophosphate + L-Glutamine (R00253, EC 6.3.1.2). Catalysed by glutamine synthetase: E3U44_01445.
2. L-Glutamine => Carbamoyl phosphate. 2 ATP + L-Glutamine + HCO3- + H2O <=> 2 ADP + Orthophosphate + L-Glutamate + Carbamoyl phosphate (R00575, EC 6.3.5.5). Catalysed by carbamoyl-phosphate synthase large subunit: carB (E3U44_02970); carbamoyl-phosphate synthase small subunit: carA (E3U44_02975).
3. Carbamoyl phosphate => L-Citrulline. Reaction R01398 (argF), as in step 1 of module M00844.
4. L-Citrulline => N-(L-Arginino)succinate. Reaction R01954 (E3U44_11235), as in step 2 of module M00844.
5. N-(L-Arginino)succinate => L-Arginine. Reaction R01086 (argH), as in step 3 of module M00844.
6. L-Arginine => CO2 + Ammonia. Reaction R13308. No gene is listed for this step.

[Further reactions]
* N-Acetyl-L-citrulline => L-Citrulline. N-Acetyl-L-citrulline + H2O <=> Acetate + L-Citrulline (R09107, EC 3.5.1.16). Catalysed by acetylornithine deacetylase: argE.
* L-Arginine => L-Ornithine + Urea. L-Arginine + H2O <=> L-Ornithine + Urea (R00551, EC 3.5.3.1). Catalysed by arginase: E3U44_16110.
* L-Glutamate <=> Ammonia. L-Glutamate + NAD+ + H2O <=> 2-Oxoglutarate + Ammonia + NADH + H+ (R00243, EC 1.4.1.2, 1.4.1.3). Catalysed by glutamate dehydrogenase (NAD(P)+): E3U44_06215, E3U44_11450; glutamate dehydrogenase: E3U44_06290.
* Ammonia <=> Carbamoyl phosphate. ATP + Ammonia + HCO3- <=> ADP + Carbamoyl phosphate + H2O (R00150, EC 2.7.2.2). Catalysed by carbamate kinase: arcC (E3U44_15880).
* L-Glutamate <=> Ammonia. L-Glutamate + NADP+ + H2O <=> 2-Oxoglutarate + Ammonia + NADPH + H+ (R00248, EC 1.4.1.3). Catalysed by glutamate dehydrogenase (NAD(P)+): E3U44_06215, E3U44_11450.
* L-Glutamine => Ammonia. L-Glutamine + H2O <=> L-Glutamate + Ammonia (R00256, EC 6.3.5.5). Catalysed by carbamoyl-phosphate synthase large subunit: carB; carbamoyl-phosphate synthase small subunit: carA.
* 2-Oxoglutarate => L-Glutamate. L-Aspartate + 2-Oxoglutarate <=> Oxaloacetate + L-Glutamate (R00355, EC 2.6.1.1). Catalysed by aspartate aminotransferase: E3U44_14325.

[Modules complete in this genome]
* Ornithine biosynthesis, glutamate => ornithine (M00028)
* Arginine biosynthesis, ornithine => arginine (M00844)
